Malonyl-CoA biosynthesis in Kangiella profundi

Class: Lipid metabolism. Proteins placed by automatic annotation (unreviewed entries).

Sub-pathway: malonyl-CoA from acetyl-CoA
Step 1 of 1: biotin carboxylase (EC 6.3.4.14). Genes: accC (CW740_01025, A0A2K9AJT3)
  N(6)-biotinyl-L-lysyl-[protein] + hydrogencarbonate + ATP = N(6)-carboxybiotinyl-L-lysyl-[protein] + ADP + phosphate + H(+) [RHEA:13501]
Step 1 of 1: acetyl-CoA carboxytransferase (EC 2.1.3.15). Genes: accD (CW740_06960, A0A2K9A8F0), accA (CW740_08770, A0A2K9ASE1)
  N(6)-carboxybiotinyl-L-lysyl-[protein] + acetyl-CoA = N(6)-biotinyl-L-lysyl-[protein] + malonyl-CoA [RHEA:54728]
